Alanine and Aspartate Metabolism in Pisciglobus halotolerans DSM 27630
Subsystem of EMBL GEMs Pisciglobus halotolerans DSM 27630, a genome-scale metabolic model of Pisciglobus halotolerans DSM 27630. It holds 4 reactions and 4 genes.
The model file names no subsystems; reactions are grouped by the subsystem or pathway that their identifiers have in BiGG, VMH, KEGG or MetaCyc, so a group may be only a fragment of its pathway.

1. Alanine racemase (ALAR), EC 5.1.1.1
   L-Alanine <=> D-Alanine  (cytosol)
   Genes: WP_092093792.1

2. L-asparaginase (ASNN), EC 3.5.1.38
   L-Asparagine + H2O => L-Aspartate + Ammonium  (cytosol)
   Genes: WP_047389810.1

3. Asparagine synthase (glutamine-hydrolysing) (ASNS1), EC 6.3.5.4
   L-Aspartate + ATP + L-Glutamine + H2O => AMP + L-Asparagine + L-Glutamate + H+ + Diphosphate  (cytosol)
   Genes: WP_092091208.1

4. Aspartate transaminase (ASPTA), EC 2.6.1.1
   2-Oxoglutarate + L-Aspartate <=> L-Glutamate + Oxaloacetate  (cytosol)
   Genes: WP_092093821.1

Genes: WP_092093792.1, WP_047389810.1, WP_092091208.1, WP_092093821.1